# Glycerolipid metabolism - Thiomicrolovo immobilis
KEGG pathway timm00561
Organism: Thiomicrolovo immobilis (Prokaryotes > Bacteria > Campylobacterota > Thiomicrolovo)
Genes are placed on KEGG's reference pathway by orthology. The organism may not use every step.
Only part of this genome's gene assignments is listed here.
Class: Metabolism > Lipid metabolism

Reactions
- Acyl-[acyl-carrier protein] => Acyl phosphate. Acyl-[acyl-carrier protein] + Orthophosphate <=> Acyl phosphate + Acyl-carrier protein (R12240, EC 2.3.1.274). Catalysed by phosphate acyltransferase: plsX (WCX72_03060).
